A KEGG organism pathway
Organism: Shinella zoogloeoides (Prokaryotes > Bacteria > Alphaproteobacteria > Shinella)
Projected from a reference pathway through KEGG orthologs, so not all of it need apply to this organism.

## Reaction sequence 1 (genes listed for only part of it)
(1) D-Mannose => D-Mannose 6-phosphate. Reaction R01326. No gene is listed for this step.
(2) D-Mannose 6-phosphate <=> D-Mannose 1-phosphate (R01818, EC 5.4.2.8). Catalysed by phosphomannomutase: K8M09_18705.
(3) D-Mannose 1-phosphate => GDP-mannose. GTP + D-Mannose 1-phosphate <=> Diphosphate + GDP-mannose (R00885, EC 2.7.7.13). Catalysed by mannose-1-phosphate guanylyltransferase: K8M09_15765.

## Further reactions
D-Fructose => D-Fructose 6-phosphate. ATP + D-Fructose <=> ADP + D-Fructose 6-phosphate (R00760, EC 2.7.1.4). Catalysed by fructokinase: K8M09_00650.
D-Fructose 6-phosphate <=> D-Fructose 1,6-bisphosphate. Diphosphate + D-Fructose 6-phosphate <=> Orthophosphate + D-Fructose 1,6-bisphosphate (R00764, EC 2.7.1.90). Catalysed by diphosphate-dependent phosphofructokinase: K8M09_10545.
D-Fructose 1,6-bisphosphate <=> D-Glyceraldehyde 3-phosphate. D-Fructose 1,6-bisphosphate <=> Glycerone phosphate + D-Glyceraldehyde 3-phosphate (R01068, EC 4.1.2.13). Catalysed by fructose-bisphosphate aldolase, class II: fba (K8M09_20445).
D-Glyceraldehyde 3-phosphate <=> Glycerone phosphate (R01015, EC 5.3.1.1). Catalysed by triosephosphate isomerase (TIM): tpiA (K8M09_08395).
D-Fructose 1-phosphate <=> Glycerone phosphate + D-Glyceraldehyde (R02568, EC 4.1.2.13). Catalysed by fructose-bisphosphate aldolase, class II: fba.
D-Mannose => D-Mannose 6-phosphate. Protein N(pi)-phospho-L-histidine + D-Mannose <=> Protein histidine + D-Mannose 6-phosphate (R02630, EC 2.7.1.191). Catalysed by mannose PTS system EIIA component: K8M09_17500.
L-Rhamnose <=> L-Rhamnulose (R02437, EC 5.3.1.14). Catalysed by L-rhamnose isomerase / sugar isomerase: rhaI (K8M09_19955).
2,4-Diketo-3-deoxy-L-fuconate => (S)-Lactate. 2,4-Diketo-3-deoxy-L-fuconate + H2O <=> (S)-Lactate + Pyruvate (R10691, EC 3.7.1.26). Catalysed by 2,4-didehydro-3-deoxy-L-rhamnonate hydrolase: K8M09_12915.
D-Sorbitol <=> D-Fructose. D-Sorbitol + NAD+ <=> D-Fructose + NADH + H+ (R00875, EC 1.1.1.-). Catalysed by galactitol 2-dehydrogenase / sorbitol dehydrogenase: K8M09_12670.
alpha-D-Glucose <=> D-Fructose (R00878, EC 5.3.1.5). Catalysed by xylose isomerase: xylA (K8M09_14130).
L-Fucose => L-Fucono-1,5-lactone. L-Fucose + NAD+ <=> L-Fucono-1,5-lactone + NADH + H+ (R08926, EC 1.1.1.122). Catalysed by D-threo-aldose 1-dehydrogenase: K8M09_17380.
L-Fuconate => 2-Dehydro-3-deoxy-L-fuconate. L-Fuconate <=> 2-Dehydro-3-deoxy-L-fuconate + H2O (R03688, EC 4.2.1.68). Catalysed by L-fuconate dehydratase: K8M09_14505.
2-Dehydro-3-deoxy-L-fuconate => 2,4-Diketo-3-deoxy-L-fuconate. 2-Dehydro-3-deoxy-L-fuconate + NAD+ <=> 2,4-Diketo-3-deoxy-L-fuconate + NADH + H+ (R10690, EC 1.1.1.434). Catalysed by 2-dehydro-3-deoxy-L-fuconate 4-dehydrogenase: K8M09_17410.
alpha-L-Fucopyranose <=> beta-L-Fucopyranose (R10764, EC 5.1.3.29). Catalysed by L-fucose mutarotase: K8M09_17385, K8M09_18655.
Mannitol <=> D-Fructose. Mannitol + NAD+ <=> D-Fructose + NADH + H+ (R00868, EC 1.1.1.67). Catalysed by mannitol 2-dehydrogenase: K8M09_12665.
D-Mannitol 1-phosphate <=> Mannitol. D-Mannitol 1-phosphate + H2O <=> Mannitol + Orthophosphate (R02167, EC 3.1.3.22). Catalysed by mannitol-1-/sugar-/sorbitol-6-phosphatase: K8M09_18345.

This pathway is Fructose and mannose metabolism - Shinella zoogloeoides.
KEGG pathway szo00051
Class: Metabolism > Carbohydrate metabolism
